Organism: Bifidobacterium reuteri DSM 23975. Proteins placed by automatic annotation (unreviewed entries).

Sub-pathway: glycine from L-serine
Step 1 of 1: glycine hydroxymethyltransferase (EC 2.1.2.1). Genes: glyA (BREU_1052, A0A087CRG9)
  (6R)-5,10-methylene-5,6,7,8-tetrahydrofolate + glycine + H2O = (6S)-5,6,7,8-tetrahydrofolate + L-serine [RHEA:15481]

Pathway: glycine biosynthesis (amino-acid biosynthesis) in Bifidobacterium reuteri DSM 23975.
